Mitosis

Organism: Cucumis melo
Source: Plant Reactome R-CML-9640713; GO: mitotic cell cycle (GO:0000278)

Inferred computationally, by protein orthology, from the curated rice pathway; names of forms and residue numbers follow that pathway's proteins.

Parent pathway: Cell cycle
Sub-pathways:
- G1 phase (followed by: G1/S transition)
- G1/S transition (followed by: S phase)
- S phase

Participating genes (sub-pathways included) (59): LOC103484307, LOC103484379, LOC103484743, LOC103484941, LOC103486020, LOC103487865, LOC103487905, LOC103488106, LOC103489404, LOC103489529, LOC103490357, LOC103490969, LOC103491443, LOC103492083, LOC103492759, LOC103493371, LOC103494161, LOC103494262, LOC103495262, LOC103496703, LOC103497378, LOC103497543, LOC103497570, LOC103497710, LOC103499784, LOC103500930, LOC103500947, LOC103501165, LOC103501415, LOC103501820, LOC103502828, LOC103503072, LOC103503316, LOC103504706, MELO3C002892.2, MELO3C003638.2, MELO3C004448.2, MELO3C006096.2, MELO3C006248.2, MELO3C006995.2, MELO3C007582.2, MELO3C008530.2, MELO3C009479.2, MELO3C010507.2, MELO3C010511.2, MELO3C010631.2, MELO3C012023.2, MELO3C014514.2, MELO3C016786.2, MELO3C017228.2, MELO3C019031.2, MELO3C019540.2, MELO3C020815.2, MELO3C022319.2, MELO3C025142.2, MELO3C025862.2, MELO3C026949.2, MELO3C029903.2, MELO3C030998.2